# Photosynthesis > photorespiration > glycerate kinase

Organism: Avicennia marina
Source: MapMan bin assignment (PLAZA 5.0)

Genes assigned to this bin (1):
- MSTRG.11096

Identifier: 1.3.7
Parent bin: Photosynthesis > photorespiration
